Sphingolipid metabolism - Streptomyces rimosus
KEGG pathway srim00600
Organism: Streptomyces rimosus (Prokaryotes > Bacteria > Actinomycetota > Streptomyces)
The steps and any description are KEGG's general ones. This genome's genes are matched to them by orthology.
Class: Metabolism > Lipid metabolism

Reactions
Digalactosylceramide => Galactosylceramide. Digalactosylceramide + H2O <=> Galactosylceramide + D-Galactose (R04019, EC 3.2.1.22). Catalysed by alpha-galactosidase: CP984_33545; alpha-galactosidase: CP984_34705, CP984_35235.
Lactosylceramide => Glucosylceramide. Lactosylceramide + H2O <=> Glucosylceramide + D-Galactose (R03355, EC 3.2.1.23). Catalysed by beta-galactosidase: CP984_04410, CP984_04615.
Gangliotriaosylceramide-II3 sulfate => Lactosylceramide sulfate. Gangliotriaosylceramide-II3 sulfate + H2O <=> Lactosylceramide sulfate + N-Acetyl-D-galactosamine (R12963, EC 3.2.1.52). Catalysed by hexosaminidase: CP984_14975, CP984_25430, CP984_26165.
GM4 => Galactosylceramide. Galactosylceramide + N-Acetylneuraminate <=> GM4 + H2O (R04018, EC 3.2.1.18). Catalysed by sialidase-1: CP984_06685, CP984_29495.
Globoside => alpha-D-Galactosyl-(1->4)-beta-D-galactosyl-(1->4)-beta-D-glucosyl-(1<->1)-ceramide. alpha-D-Galactosyl-(1->4)-beta-D-galactosyl-(1->4)-beta-D-glucosyl-(1<->1)-ceramide + N-Acetyl-D-galactosamine <=> Globoside + H2O (R04184, EC 3.2.1.52). Catalysed by hexosaminidase: CP984_14975, CP984_25430, CP984_26165.
alpha-D-Galactosyl-(1->4)-beta-D-galactosyl-(1->4)-beta-D-glucosyl-(1<->1)-ceramide => Lactosylceramide. alpha-D-Galactosyl-(1->4)-beta-D-galactosyl-(1->4)-beta-D-glucosyl-(1<->1)-ceramide + H2O <=> D-Galactose + Lactosylceramide (R03618, EC 3.2.1.22). Catalysed by alpha-galactosidase: CP984_33545; alpha-galactosidase: CP984_34705, CP984_35235.
N-Acetyl-D-galactosaminyl-(N-acetylneuraminyl)-D-galactosyl-D-glucosylceramide => GM3. N-Acetyl-D-galactosaminyl-(N-acetylneuraminyl)-D-galactosyl-D-glucosylceramide + H2O <=> GM3 + N-Acetyl-D-galactosamine (R04586, EC 3.2.1.52). Catalysed by hexosaminidase: CP984_14975, CP984_25430, CP984_26165.
GM3 => Lactosylceramide. Lactosylceramide + N-Acetylneuraminate <=> GM3 + H2O (R03491, EC 3.2.1.18). Catalysed by sialidase-1: CP984_06685, CP984_29495.
GA2 => Lactosylceramide. GA2 + H2O <=> Lactosylceramide + N-Acetyl-D-galactosamine (R03492, EC 3.2.1.52). Catalysed by hexosaminidase: CP984_14975, CP984_25430, CP984_26165.

Compounds on the reference map, across all species
L-Serine; Palmitoyl-CoA; N-Acylsphingosine; Sphingosine; Ethanolamine phosphate; Sphingomyelin; Sphinganine; Sphinganine 1-phosphate; Glucosylceramide; Lactosylceramide; Psychosine; Galactosylceramide; 3-Dehydrosphinganine; Ceramide 1-phosphate; D-Glucosylsphingosine; Globoside; Lactosylceramide sulfate; Sphingosyl-phosphocholine; GM3; alpha-D-Galactosyl-(1->4)-beta-D-galactosyl-(1->4)-beta-D-glucosyl-(1<->1)-ceramide; N-Acetyl-D-galactosaminyl-(N-acetylneuraminyl)-D-galactosyl-D-glucosylceramide; D-Galactosyl-N-acetyl-D-galactosaminyl-(N-acetylneuraminyl)-D-galactosyl-D-glucosylceramide; Ceramide 2-aminoethylphosphonate; Ceramide phosphoethanolamine; Sphingosine 1-phosphate; Sulfatide; Digalactosylceramide; Digalactosylceramide sulfate; GM4; GA2; GA1; Dihydroceramide; Phytosphingosine; Phytoceramide; Gangliotriaosylceramide-II3 sulfate

Related pathways
Glycine, serine and threonine metabolism
